EMBL GEMs Actinomadura latina NBRC 106108: Transport, Outer Membrane Porin
Organism: Actinomadura latina NBRC 106108
92 reactions and 2 genes.
The model file names no subsystems; reactions are grouped by the subsystem or pathway that their identifiers have in BiGG, VMH, KEGG or MetaCyc, so a group may be only a fragment of its pathway.

reaction | equation | compartment | EC | gene rule | PMID
23cAMP transport via diffusion (extracellular to periplasm) | 2',3'-Cyclic AMP [extracellular space] <-> 2',3'-Cyclic AMP [periplasm] | several | - | - | -
23cCMP transport via diffusion (extracellular to periplasm) | 2',3'-Cyclic CMP [extracellular space] <-> 2',3'-Cyclic CMP [periplasm] | several | - | - | -
23cGMP transport via diffusion (extracellular to periplasm) | 2',3'-Cyclic GMP [extracellular space] <-> 2',3'-Cyclic GMP [periplasm] | several | - | - | -
23cUMP transport via diffusion (extracellular to periplasm) | 2',3'-Cyclic UMP [extracellular space] <-> 2',3'-Cyclic UMP [periplasm] | several | - | - | -
3 hydroxyphenylacetic acid transport via diffusion extracellular to periplasm | 3 Hydroxyphenylacetic acid [extracellular space] <-> 3 Hydroxyphenylacetic acid [periplasm] | several | - | WP_067639406.1 | -
LalaDgluMdap (tripeptide) transport via diffusion (extracellular to periplasm) | L-alanine-D-glutamate-meso-2,6-diaminoheptanedioate [extracellular space] <-> L-alanine-D-glutamate-meso-2,6-diaminoheptanedioate [periplasm] | several | - | - | -
N-acetylmuramate transport via diffusion (extracellular to periplasm) | N-Acetylmuramate [extracellular space] -> N-Acetylmuramate [periplasm] | several | - | - | -
Acetate transport via diffusion (extracellular to periplasm) | Acetate [extracellular space] <-> Acetate [periplasm] | several | - | WP_067632809.1 | -
Adenine transport via diffusion (extracellular to periplasm) | Adenine [extracellular space] <-> Adenine [periplasm] | several | - | - | -
L-alanine transport via diffusion (extracellular to periplasm) | L-Alanine [extracellular space] <-> L-Alanine [periplasm] | several | - | - | -
AMP transport via diffusion (extracellular to periplasm) | AMP [extracellular space] <-> AMP [periplasm] | several | - | - | -
GlcNAc-anhMurNAc transport via diffusion (extracellular to periplasm) | N-Acetyl-D-glucosamine(anhydrous)N-Acetylmuramic acid [extracellular space] <-> N-Acetyl-D-glucosamine(anhydrous)N-Acetylmuramic acid [periplasm] | several | - | - | -
L-arginine transport via diffusion (extracellular to periplasm) | L-Arginine [extracellular space] <-> L-Arginine [periplasm] | several | - | - | -
Arsenite transport via diffusion (extracellular to periplasm) | Arsenite [extracellular space] <-> Arsenite [periplasm] | several | - | - | -
Beta-alanine transport via diffusion (extracellular to periplasm) | Beta-Alanine [extracellular space] <-> Beta-Alanine [periplasm] | several | - | - | -
Butanesulfonate transport via diffusion (extracellular to periplasm) | Butanesulfonate [extracellular space] <-> Butanesulfonate [periplasm] | several | - | WP_067632809.1 | -
Butyrate transport via diffusion (extracellular to periplasm) | Butyrate (n-C4:0) [extracellular space] <-> Butyrate (n-C4:0) [periplasm] | several | - | WP_067632809.1 | -
Calcium (Ca+2) transport via diffusion (extracellular to periplasm) | Calcium [extracellular space] <-> Calcium [periplasm] | several | 3.6.3.8 | WP_067632809.1 | -
Cadmium (Cd+2) transport via diffusion (extracellular to periplasm) | Cadmium [extracellular space] <-> Cadmium [periplasm] | several | - | WP_067632809.1 | -
Cellobiose transport transport via diffusion extracellular to periplasm | Cellobiose [extracellular space] <-> Cellobiose [periplasm] | several | - | WP_067639406.1 | -
Cellobiose transport via permease | Cellobiose [periplasm] -> Cellobiose [cytosol] | several | - | - | -
Chloride (Cl-1) transport via diffusion (extracellular to periplasm) | Chloride [extracellular space] <-> Chloride [periplasm] | several | - | WP_067632809.1 | -
CMP transport via diffusion (extracellular to periplasm) | CMP [extracellular space] <-> CMP [periplasm] | several | - | - | -
CO2 transport via diffusion (extracellular to periplasm) | CO2 [extracellular space] <-> CO2 [periplasm] | several | - | WP_067632809.1 | -
Cobalt (Co+2) transport via diffusion (extracellular to periplasm) | Co2+ [extracellular space] <-> Co2+ [periplasm] | several | - | WP_067632809.1 | -
L-carnitine transport via diffusion (extracellular to periplasm) | L-Carnitine [extracellular space] <-> L-Carnitine [periplasm] | several | - | - | -
Copper (Cu+2) transport via diffusion (extracellular to periplasm) | Cu2+ [extracellular space] <-> Cu2+ [periplasm] | several | - | WP_067632809.1 | -
Copper (Cu+1) transport via diffusion (extracellular to periplasm) | Cu+ [extracellular space] <-> Cu+ [periplasm] | several | - | WP_067632809.1 | -
DAMP transport via diffusion (extracellular to periplasm) | DAMP [extracellular space] <-> DAMP [periplasm] | several | - | - | -
D-arabinose transport via diffusion (extracellular to periplasm) | D Arabinose [extracellular space] <-> D Arabinose [periplasm] | several | - | WP_067639406.1 | -
Decanoate transport via diffusion (extracellular to periplasm) | Decanoate (n-C10:0) [extracellular space] <-> Decanoate (n-C10:0) [periplasm] | several | - | - | -
DCMP transport via diffusion (extracellular to periplasm) | DCMP [extracellular space] <-> DCMP [periplasm] | several | - | - | -
DGMP transport via diffusion (extracellular to periplasm) | DGMP [extracellular space] <-> DGMP [periplasm] | several | - | - | -
Deoxyguanosine transport via diffusion (extracellular to periplasm) | Deoxyguanosine [extracellular space] <-> Deoxyguanosine [periplasm] | several | - | - | -
D-lactate transport via diffusion (extracellular to periplasm) | D-Lactate [extracellular space] <-> D-Lactate [periplasm] | several | - | - | -
D-serine transport via diffusion (extracellular to periplasm) | D-Serine [extracellular space] <-> D-Serine [periplasm] | several | - | - | -
DTMP transport via diffusion (extracellular to periplasm) | DTMP [extracellular space] <-> DTMP [periplasm] | several | - | - | -
Ethanol transport via diffusion (extracellular to periplasm) | Ethanol [extracellular space] <-> Ethanol [periplasm] | several | - | WP_067632809.1 | -
Iron (II) transport via diffusion (extracellular to periplasm) | Fe2+ [extracellular space] <-> Fe2+ [periplasm] | several | - | WP_067632809.1 | -
Iron (III) transport via diffusion (extracellular to periplasm) | Fe3+ [extracellular space] <-> Fe3+ [periplasm] | several | - | WP_067632809.1 | -
Formate transport via diffusion (extracellular to periplasm) | Formate [extracellular space] <-> Formate [periplasm] | several | - | WP_067632809.1 | -
D-fructose transport via diffusion (extracellular to periplasm) | D-Fructose [extracellular space] <-> D-Fructose [periplasm] | several | - | - | -
D-galacturonate transport via diffusion (extracellular to periplasm) | D-Galacturonate [extracellular space] <-> D-Galacturonate [periplasm] | several | - | WP_067632809.1 | -
D-glucuronat transport via diffusion (extracellular to periplasm) | D-Glucuronate [extracellular space] <-> D-Glucuronate [periplasm] | several | - | WP_067632809.1 | -
Glycine betaine transport via diffusion (extracellular to periplasm) | Glycine betaine [extracellular space] <-> Glycine betaine [periplasm] | several | - | - | -
Glycerol transport via diffusion (extracellular to periplasm) | Glycerol [extracellular space] <-> Glycerol [periplasm] | several | - | WP_067632809.1 | -
Glycine transport via diffusion (extracellular to periplasm) | Glycine [extracellular space] <-> Glycine [periplasm] | several | - | - | -
GMP transport via diffusion (extracellular to periplasm) | GMP [extracellular space] <-> GMP [periplasm] | several | - | - | -
Guanosine transport via diffusion (extracellular to periplasm) | Guanosine [extracellular space] <-> Guanosine [periplasm] | several | - | - | -
H2O transport via diffusion (extracellular to periplasm) | H2O [extracellular space] <-> H2O [periplasm] | several | - | WP_067632809.1 (can also be spontaneous) | -
Hydrogen transport via diffusion (extracellular to periplasm) | H2 [extracellular space] <-> H2 [periplasm] | several | - | WP_067632809.1 | -
Mercury (Hg+2) transport via diffusion (extracellular to periplasm) | Hg2+ [extracellular space] <-> Hg2+ [periplasm] | several | - | - | -
L-histidine transport via diffusion (extracellular to periplasm) | L-Histidine [extracellular space] <-> L-Histidine [periplasm] | several | - | - | -
Proton transport via diffusion (extracellular to periplasm) | H+ [extracellular space] <-> H+ [periplasm] | several | - | WP_067632809.1 | -
Hypoxanthine transport via diffusion (extracellular to periplasm) | Hypoxanthine [extracellular space] <-> Hypoxanthine [periplasm] | several | - | WP_067632809.1 | -
L-isoleucine transport via diffusion (extracellular to periplasm) | L-Isoleucine [extracellular space] <-> L-Isoleucine [periplasm] | several | - | WP_067632809.1 | -
IMP transport via diffusion (extracellular to periplasm) | IMP [extracellular space] <-> IMP [periplasm] | several | - | - | -
Potassium transport via diffusion (extracellular to periplasm) | Potassium [extracellular space] <-> Potassium [periplasm] | several | - | WP_067632809.1 | -
L-leucine transport via diffusion (extracellular to periplasm) | L-Leucine [extracellular space] <-> L-Leucine [periplasm] | several | - | WP_067632809.1 | -
L-lactate transport via diffusion (extracellular to periplasm) | L-Lactate [extracellular space] <-> L-Lactate [periplasm] | several | - | - | -
L-lysine transport via diffusion (extracellular to periplasm) | L-Lysine [extracellular space] <-> L-Lysine [periplasm] | several | - | WP_067632809.1 | -
Melibiose transport via diffusion (extracellular to periplasm) | Melibiose [extracellular space] <-> Melibiose [periplasm] | several | - | - | -
Methanol transport via diffusion (extracellular to periplasm) | Methanol [extracellular space] <-> Methanol [periplasm] | several | - | WP_067632809.1 | -
Magnesium (Mg+2) transport via diffusion (extracellular to periplasm) | Magnesium [extracellular space] <-> Magnesium [periplasm] | several | - | WP_067632809.1 | -
Manganese (Mn+2) transport via diffusion (extracellular to periplasm) | Mn2+ [extracellular space] <-> Mn2+ [periplasm] | several | - | WP_067632809.1 | -
Molybdate transport via diffusion (extracellular to periplasm) | Molybdate [extracellular space] <-> Molybdate [periplasm] | several | - | WP_067632809.1 | -
Methanesulfonate transport via diffusion (extracellular to periplasm) | Methanesulfonate [extracellular space] <-> Methanesulfonate [periplasm] | several | - | WP_067632809.1 | -
Nitrious oxide transport via diffusion (extracellular to periplasm) | Nitrous oxide [extracellular space] <-> Nitrous oxide [periplasm] | several | - | - | -
Sodium transport via diffusion (extracellular to periplasm) | Sodium [extracellular space] <-> Sodium [periplasm] | several | - | WP_067632809.1 | -
Ammonia transport via diffusion (extracellular to periplasm) | Ammonium [extracellular space] <-> Ammonium [periplasm] | several | - | WP_067632809.1 (can also be spontaneous) | -
Nickel transport via diffusion (extracellular to periplasm) | Nickel [extracellular space] <-> Nickel [periplasm] | several | - | WP_067632809.1 | -
Nitrite transport via diffusion (extracellular to periplasm) | Nitrite [extracellular space] <-> Nitrite [periplasm] | several | - | WP_067632809.1 | -
Nitrate transport via diffusion (extracellular to periplasm) | Nitrate [extracellular space] <-> Nitrate [periplasm] | several | - | WP_067632809.1 | -
Nitric oxide transport via diffusion (extracellular to periplasm) | Nitric oxide [extracellular space] <-> Nitric oxide [periplasm] | several | - | - | -
Octanoate transport via diffusion (extracellular to periplasm) | Octanoate (n-C8:0) [extracellular space] <-> Octanoate (n-C8:0) [periplasm] | several | - | - | -
Phosphate transport via diffusion (extracellular to periplasm) | Phosphate [extracellular space] <-> Phosphate [periplasm] | several | - | WP_067632809.1 | -
Propionate transport via diffusion | Propionate (n-C3:0) [extracellular space] <-> Propionate (n-C3:0) [periplasm] | several | - | WP_067632809.1 | -
L-Prolinylglycine transport via diffusion (extracellular to periplasm) | L-Prolinylglycine [extracellular space] <-> L-Prolinylglycine [periplasm] | several | - | - | -
Putrescine transport via diffusion (extracellular to periplasm) | Putrescine [extracellular space] <-> Putrescine [periplasm] | several | - | - | -
Pyruvate transport via diffusion (extracellular to periplasm) | Pyruvate [extracellular space] <-> Pyruvate [periplasm] | several | - | WP_067632809.1 | -
Ribose transport via diffusion (extracellular to periplasm) | D-Ribose [extracellular space] <-> D-Ribose [periplasm] | several | - | - | -
Sulfate transport via diffusion (extracellular to periplasm) | Sulfate [extracellular space] <-> Sulfate [periplasm] | several | - | WP_067632809.1 | -
Spermidine transport via diffusion (extracellular to periplasm) | Spermidine [extracellular space] <-> Spermidine [periplasm] | several | - | - | -
D-tartrate transport via diffusion (extracellular to periplasm) | D-tartrate [extracellular space] <-> D-tartrate [periplasm] | several | - | - | -
Taurine transport via diffusion (extracellular to periplasm) | Taurine [extracellular space] <-> Taurine [periplasm] | several | - | WP_067632809.1 | -
UMP transport via diffusion (extracellular to periplasm) | UMP [extracellular space] <-> UMP [periplasm] | several | - | - | -
Uracil transport via diffusion (extracellular to periplasm) | Uracil [extracellular space] <-> Uracil [periplasm] | several | - | - | -
L-valine transport via diffusion (extracellular to periplasm) | L-Valine [extracellular space] <-> L-Valine [periplasm] | several | - | WP_067632809.1 | -
XMP transport via diffusion (extracellular to periplasm) | Xanthosine 5'-phosphate [extracellular space] <-> Xanthosine 5'-phosphate [periplasm] | several | - | - | -
D-xylose transport via diffusion (extracellular to periplasm) | D-Xylose [extracellular space] <-> D-Xylose [periplasm] | several | - | - | -
L-xylulose transport via diffusion (extracellular to periplasm) | L-Xylulose [extracellular space] <-> L-Xylulose [periplasm] | several | - | - | -
Zinc (Zn+2) transport via diffusion (extracellular to periplasm) | Zinc [extracellular space] <-> Zinc [periplasm] | several | - | WP_067632809.1 | -